EMBL GEMs Aquifex aeolicus VF5: Oxidative Phosphorylation
Organism: Aquifex aeolicus VF5
14 reactions and 10 genes.
The model file names no subsystems; reactions are grouped by the subsystem or pathway that their identifiers have in BiGG, VMH, KEGG or MetaCyc, so a group may be only a fragment of its pathway.

1. Formate dehydrogenase (quinone-8: 2 protons) (FDH2), EC 1.2.2.1
   Formate [cytosol] + 3 H+ [cytosol] + Ubiquinone-8 [cytosol] -> CO2 [cytosol] + Ubiquinol-8 [cytosol] + 2 H+ [extracellular space]
   Genes: NP_213709.1 and NP_213710.1 and NP_213711.1

2. Formate Dehydrogenase (menaquinone-8: 2 protons) (FDH3), EC 1.2.2.1
   Formate [cytosol] + 3 H+ [cytosol] + Menaquinone 8 [cytosol] -> CO2 [cytosol] + Menaquinol 8 [cytosol] + 2 H+ [extracellular space]
   Genes: NP_213709.1 and NP_213710.1 and NP_213711.1

3. Formate dehydrogenase (quinone-8) (periplasm) (FDH4pp)
   2 H+ [cytosol] + Ubiquinone-8 [cytosol] + Formate [periplasm] -> Ubiquinol-8 [cytosol] + CO2 [periplasm] + H+ [periplasm]
   Genes: NP_213709.1 and NP_213710.1 and NP_213711.1

4. Formate dehydrogenase (quinone-8) (periplasm) (FDH4pp_1), EC 1.2.2.1
   2 H+ [cytosol] + Ubiquinone-8 [cytosol] + Formate [periplasm] -> CO2 [cytosol] + Ubiquinol-8 [cytosol] + H+ [periplasm]
   Genes: NP_213709.1 and NP_213710.1 and NP_213711.1

5. Formate Dehydrogenase (menaquinone-8) (periplasm) (FDH5pp)
   2 H+ [cytosol] + Menaquinone 8 [cytosol] + Formate [periplasm] -> Menaquinol 8 [cytosol] + CO2 [periplasm] + H+ [periplasm]
   Genes: NP_213709.1 and NP_213710.1 and NP_213711.1

6. Formate Dehydrogenase (menaquinone-8) (periplasm) (FDH5pp_1), EC 1.2.2.1
   2 H+ [cytosol] + Menaquinone 8 [cytosol] + Formate [periplasm] -> CO2 [cytosol] + Menaquinol 8 [cytosol] + H+ [periplasm]
   Genes: NP_213709.1 and NP_213710.1 and NP_213711.1

7. Hydrogenase (ubiquinone-8: 2 protons) (HYD1)
   2 H+ [cytosol] + H2 [cytosol] + Ubiquinone-8 [cytosol] -> Ubiquinol-8 [cytosol] + 2 H+ [extracellular space]
   Genes: NP_213454.1 and NP_213455.1 and NP_213456.1

8. Hydrogenase (ubiquinone-8: 2 protons) (periplasm) (HYD1pp)
   2 H+ [cytosol] + H2 [cytosol] + Ubiquinone-8 [cytosol] -> Ubiquinol-8 [cytosol] + 2 H+ [periplasm]
   Genes: NP_213454.1 and NP_213455.1 and NP_213456.1

9. Hydrogenase (menaquinone8: 2 protons) (periplasm) (HYD2pp)
   2 H+ [cytosol] + H2 [cytosol] + Menaquinone 8 [cytosol] -> Menaquinol 8 [cytosol] + 2 H+ [periplasm]
   Genes: NP_213454.1 and NP_213455.1 and NP_213456.1

10. QRr
   H+ + NADPH + Ubiquinone -> NADP+ + Ubiquinol  (cytosol)
   Genes: NP_213938.1

11. Thioredoxin reductase (NADPH) (TRDR), EC 1.8.1.9
   H+ + NADPH + Oxidized thioredoxin -> NADP+ + Reduced thioredoxin  (cytosol)
   Genes: NP_213102.1 or NP_213284.1 or NP_213350.1 or (NP_213102.1 and NP_213350.1)

12. Hydrogenase (Demethylmenaquinone-8: 2 protons) (HYD3), EC 1.18.99.1
   2-Demethylmenaquinone 8 [cytosol] + 2 H+ [cytosol] + H2 [cytosol] -> 2-Demethylmenaquinol 8 [cytosol] + 2 H+ [extracellular space]
   Genes: NP_213454.1 and NP_213455.1 and NP_213456.1

13. Trimethylamine N-oxide reductase (demethylmenaquinol 8) (TMAOR2e)
   2-Demethylmenaquinol 8 [cytosol] + H+ [extracellular space] + Trimethylamine N-oxide [extracellular space] -> 2-Demethylmenaquinone 8 [cytosol] + H2O [extracellular space] + Trimethylamine [extracellular space]

14. Hydrogenase (Demethylmenaquinone-8: 2 protons) (periplasm) (HYD3pp), EC 1.18.99.1
   2-Demethylmenaquinone 8 [cytosol] + 2 H+ [cytosol] + H2 [cytosol] -> 2-Demethylmenaquinol 8 [cytosol] + 2 H+ [periplasm]
   Genes: NP_213454.1 and NP_213455.1 and NP_213456.1